# Protein biosynthesis > translation initiation > Pre-Initiation Complex (PIC) module > eIF2 Met-tRNA binding factor activity > eIF2-GDP recycling complex (eIF2B) > component eIF2B-gamma

Organism: Lonicera japonica
Source: MapMan bin assignment (PLAZA 5.0)

Genes assigned to this bin (1):
- Lj2C810G6

Identifier: 17.4.1.2.3.3
Parent bin: Protein biosynthesis > translation initiation > Pre-Initiation Complex (PIC) module > eIF2 Met-tRNA binding factor activity > eIF2-GDP recycling complex (eIF2B)
